Organism: Homo sapiens

Components:
- IMPDH1 (Inosine-5'-monophosphate dehydrogenase 1, UniProt P20839)
- QTGAL (Queuosine-tRNA galactosyltransferase, UniProt Q67FW5)
- ARRDC2 (Arrestin domain-containing protein 2, UniProt Q8TBH0)
- SLC25A44 (Solute carrier family 25 member 44, UniProt Q96H78)
- TRIM6 (Tripartite motif-containing protein 6, UniProt Q9C030)
- SETD4 (SET domain-containing protein 4, UniProt Q9NVD3)

hu.MAP: huMAP3_06490.1
Evidence: machine learning method evidence used in automatic assertion (ECO:0008004)

Complex: Predicted complex ARRDC2-IMPDH1-QTGAL-SETD4 and others
Complex Portal accession: CPX-18455